One subsystem of AGORA2 Enterococcus faecium ERR2221317, a genome-scale metabolic model of Enterococcus faecium ERR2221317, version 2.01: 11 reactions and 12 genes.

1. adenylsuccinate lyase, EC 4.3.2.2
   N6-(1,2-Dicarboxyethyl)-AMP <-> AMP + Fumarate  (cytosol)
   Genes: ERR2221317.contigs.RAST.CDS.919

2. adenylosuccinate lyase, EC 4.3.2.2
   (S)-2-[5-Amino-1-(5-phospho-D-ribosyl)imidazole-4-carboxamido]succinate <-> 5-Amino-1-(5-Phospho-D-ribosyl)imidazole-4-carboxamide + Fumarate  (cytosol)
   Genes: ERR2221317.contigs.RAST.CDS.919

3. Phosphoribosylaminoimidazolecarboxamide Formyltransferase, EC 2.1.2.3
   10-Formyltetrahydrofolate + 5-Amino-1-(5-Phospho-D-ribosyl)imidazole-4-carboxamide <-> 5-Formamido-1-(5-phospho-D-ribosyl)imidazole-4-carboxamide + 5,6,7,8-Tetrahydrofolate  (cytosol)
   Genes: ERR2221317.contigs.RAST.CDS.910 and ERR2221317.contigs.RAST.CDS.910

4. IMP Cyclohydrolase, EC 2.1.2.3, 3.5.4.10
   Water + IMP <-> 5-Formamido-1-(5-phospho-D-ribosyl)imidazole-4-carboxamide  (cytosol)
   Genes: ERR2221317.contigs.RAST.CDS.910 and ERR2221317.contigs.RAST.CDS.910

5. Glutamine Phosphoribosyldiphosphate Amidotransferase, EC 2.4.2.14
   L-glutamine + Water + 5-Phospho-alpha-D-ribose 1-diphosphate -> L-glutamate + Diphosphate + 5-Phospho-beta-D-ribosylamine  (cytosol)
   Genes: ERR2221317.contigs.RAST.CDS.913

6. phosphoribosylglycinamide synthetase, EC 6.3.4.13
   ATP + Glycine + 5-Phospho-beta-D-ribosylamine -> ADP + N1-(5-Phospho-D-ribosyl)glycinamide + proton + hydrogenphosphate  (cytosol)
   Genes: ERR2221317.contigs.RAST.CDS.909

7. phosphoribosylglycinamide formyltransferase, irreversible, EC 2.1.2.2
   10-Formyltetrahydrofolate + N1-(5-Phospho-D-ribosyl)glycinamide -> N2-Formyl-N1-(5-phospho-D-ribosyl)glycinamide + proton + 5,6,7,8-Tetrahydrofolate  (cytosol)
   Genes: ERR2221317.contigs.RAST.CDS.911

8. Phosphoribosylformylglycinamidine Synthase, EC 6.3.5.3
   ATP + N2-Formyl-N1-(5-phospho-D-ribosyl)glycinamide + L-glutamine + Water -> ADP + 2-(Formamido)-N1-(5-phospho-D-ribosyl)acetamidine + L-glutamate + proton + hydrogenphosphate  (cytosol)
   Genes: ERR2221317.contigs.RAST.CDS.914 and ERR2221317.contigs.RAST.CDS.915 and ERR2221317.contigs.RAST.CDS.916

9. phosphoribosylaminoimidazole synthase, EC 6.3.3.1
   ATP + 2-(Formamido)-N1-(5-phospho-D-ribosyl)acetamidine -> ADP + 5-amino-1-(5-phospho-D-ribosyl)imidazole + 2 proton + hydrogenphosphate  (cytosol)
   Genes: ERR2221317.contigs.RAST.CDS.912

10. Phosphoribosylaminoimidazole carboxylase, EC 4.1.1.21
   5-amino-1-(5-phospho-D-ribosyl)imidazole + ATP + Bicarbonate -> 5-amino-1-(5-phospho-D-ribosyl)imidazole-4-carboxylate + ADP + proton + hydrogenphosphate  (cytosol)
   Genes: ERR2221317.contigs.RAST.CDS.921 and ERR2221317.contigs.RAST.CDS.920

11. phosphoribosylaminoimidazolesuccinocarboxamide synthase, EC 6.3.2.6
   5-amino-1-(5-phospho-D-ribosyl)imidazole-4-carboxylate + L-aspartate + ATP -> (S)-2-[5-Amino-1-(5-phospho-D-ribosyl)imidazole-4-carboxamido]succinate + ADP + proton + hydrogenphosphate  (cytosol)
   Genes: ERR2221317.contigs.RAST.CDS.917

Subsystem: Purine synthesis